# Carbohydrate metabolism > starch metabolism > biosynthesis > starch branching enzyme

Organism: Brassica oleracea
Source: MapMan bin assignment (PLAZA 5.0)

Genes assigned to this bin (3):
- BolC5t33106H
- BolC9t60062H
- BolC4t22818H

Identifier: 3.2.2.5
Parent bin: Carbohydrate metabolism > starch metabolism > biosynthesis
